A KEGG organism pathway
Organism: Dehalobacter restrictus (Prokaryotes > Bacteria > Clostridia > Dehalobacter)
The steps and any description are KEGG's general ones. This genome's genes are matched to them by orthology.

Reaction sequence 1:
(1) L-Serine => O-Acetyl-L-serine. L-Serine + Acetyl-CoA <=> O-Acetyl-L-serine + CoA (R00586, EC 2.3.1.30). Catalysed by serine O-acetyltransferase: DEHRE_12490.
(2) O-Acetyl-L-serine + Hydrogen sulfide => L-Cysteine. O-Acetyl-L-serine + Hydrogen sulfide <=> L-Cysteine + Acetate (R00897, EC 2.5.1.47). Catalysed by cysteine synthase: DEHRE_12480, DEHRE_12545.

Further reactions:
- 3'-Phosphoadenylyl sulfate => Adenylyl sulfate. 3'-Phosphoadenylyl sulfate + H2O <=> Adenylyl sulfate + Orthophosphate (R00508, EC 3.1.3.7). Catalysed by bifunctional oligoribonuclease and PAP phosphatase NrnA: DEHRE_05605.
- Hydrogen sulfide => Polysulfide. n Hydrogen sulfide + n Quinone <=> Polysulfide + n Hydroquinone (R10152, EC 1.8.5.4). Catalysed by sulfide:quinone oxidoreductase: DEHRE_05320.
- L-Homoserine => O-Succinyl-L-homoserine. Succinyl-CoA + L-Homoserine <=> CoA + O-Succinyl-L-homoserine (R01777, EC 2.3.1.46). Catalysed by homoserine O-succinyltransferase/O-acetyltransferase: DEHRE_12450.

Other genes on the map:
- DEHRE_08790: aliphatic sulfonate ABC transporter substrate-binding protein [K15553]
- DEHRE_08800: nitrate/sulfonate/bicarbonate ABC transporter permease [K15554]
- DEHRE_08795: ABC transporter ATP-binding protein [K15555; EC 7.6.2.14]

The pathway described above: Sulfur metabolism - Dehalobacter restrictus
KEGG pathway drs00920
Class: Metabolism > Energy metabolism

Sulfur is an essential element for life and the metabolism of organic sulfur compounds plays an important role in the global sulfur cycle. Sulfur occurs in various oxidation states ranging from +6 in sulfate to -2 in sulfide (H2S). Sulfate reduction can occur in both an energy consuming assimilatory pathway and an energy producing dissimilatory pathway. The assimilatory pathway, which is found in a wide range of organisms, produces reduced sulfur compounds for the biosynthesis of S-containing amino acids and does not lead to direct excretion of sulfide. In the dissimilatory pathway, which is restricted to obligatory anaerobic bacterial and archaeal lineages, sulfate (or sulfur) is the terminal electron acceptor of the respiratory chain producing large quantities of inorganic sulfide. Both pathways start from the activation of sulfate by reaction with ATP to form adenylyl sulfate (APS). In the assimilatory pathway APS is converted to 3'-phosphoadenylyl sulfate (PAPS) and then reduced to sulfite, and sulfite is further reduced to sulfide by the assimilatory sulfite reductase. In the dissimilatory pathway APS is directly reduced to sulfite, and sulfite is further reduced to sulfide by the dissimilatory sulfite reductase. The capacity for oxidation of sulfur is quite widespread among bacteria and archaea, comprising phototrophs and chemolithoautotrophs. The SOX (sulfur-oxidation) system is a well-known sulfur oxidation pathway and is found in both photosynthetic and non-photosynthetic sulfur-oxidizing bacteria. Green sulfur bacteria and purple sulfur bacteria carry out anoxygenic photosynthesis with reduced sulfur compounds such as sulfide and elemental sulfur, as well as thiosulfate (in some species with the SOX system), as the electron donor for photoautotrophic growth. In some chemolithoautotrophic sulfur oxidizers (such as Thiobacillus denitrificans), it has been suggested that dissimilatory sulfur reduction enzymes operate in the reverse direction, forming a sulfur oxidation pathway from sulfite to APS and then to sulfate.

Modules complete in this genome:
- Cysteine biosynthesis, serine => cysteine (M00021)
